Protein biosynthesis > ribosome biogenesis > large ribosomal subunit (LSU) > LSU proteome > component RPL8
Avicennia marina, MapMan bin assignment (PLAZA 5.0)

Identifier: 17.1.2.1.7
Parent bin: Protein biosynthesis > ribosome biogenesis > large ribosomal subunit (LSU) > LSU proteome

Genes assigned to this bin (4):
- MSTRG.12945
- MSTRG.14401
- MSTRG.15176
- MSTRG.6880
